A KEGG organism pathway
Organism: Methanogenium organophilum (Prokaryotes > Archaea > Methanobacteriota > Methanogenium)
The steps and any description are KEGG's general ones. This genome's genes are matched to them by orthology.

Reactions:
L-Formylkynurenine => L-Kynurenine. L-Formylkynurenine + H2O <=> Formate + L-Kynurenine (R01959, EC 3.5.1.9). Catalysed by arylformamidase: OU421_07635.
5-Hydroxy-L-tryptophan => Serotonin. 5-Hydroxy-L-tryptophan <=> Serotonin + CO2 (R02701, EC 4.1.1.28). Catalysed by aromatic-L-amino-acid/L-tryptophan decarboxylase: OU421_08860.
L-Tryptophan => Tryptamine. L-Tryptophan <=> Tryptamine + CO2 (R00685, EC 4.1.1.105, 4.1.1.28). Catalysed by aromatic-L-amino-acid/L-tryptophan decarboxylase: OU421_08860.
Formylanthranilate => Anthranilate. Formylanthranilate + H2O <=> Formate + Anthranilate (R00988, EC 3.5.1.9). Catalysed by arylformamidase: OU421_07635.
Acetoacetyl-CoA => Acetyl-CoA. 2 Acetyl-CoA <=> CoA + Acetoacetyl-CoA (R00238, EC 2.3.1.9). Catalysed by acetyl-CoA C-acetyltransferase: OU421_08190.
5-Hydroxy-N-formylkynurenine => 5-Hydroxykynurenine. 5-Hydroxy-N-formylkynurenine + H2O <=> 5-Hydroxykynurenine + Formate (R04911, EC 3.5.1.9). Catalysed by arylformamidase: OU421_07635.
5-Hydroxykynurenine => 5-Hydroxykynurenamine. 5-Hydroxykynurenamine + CO2 <=> 5-Hydroxykynurenine (R04909, EC 4.1.1.28). Catalysed by aromatic-L-amino-acid/L-tryptophan decarboxylase: OU421_08860.

This pathway is Tryptophan metabolism - Methanogenium organophilum.
KEGG pathway mou00380
Class: Metabolism > Amino acid metabolism
